# Amino acid metabolism > biosynthesis > serine family > cysteine > serine O-acetyltransferase (SAT)

Organism: Chondrus crispus
Source: MapMan bin assignment (Mercator4 X4, Ensembl Plants 39)

Genes assigned to this bin (1):
- CHC_T00008894001 (Serine O-acetyltransferase SAT)

Identifier: 4.1.4.2.1
Parent bin: Amino acid metabolism > biosynthesis > serine family > cysteine
